Organism: Physcomitrium patens
Source: MapMan bin assignment (MapMan store resource 542)

Reductase (3):
pp3c10_9670v3.1, pp3c14_9410v3.1, pp3c10_9540v3.1

Nitrite reductase (2):
pp3c16_15880v3.1, pp3c27_6610v3.1

MapMan bin: Nutrient uptake > nitrogen assimilation > nitrate assimilation
Identifier: 25.1.3
Parent bin: Nutrient uptake > nitrogen assimilation
Child terms with annotated genes: Nutrient uptake > nitrogen assimilation > nitrate assimilation > nitrate reductase (3); Nutrient uptake > nitrogen assimilation > nitrate assimilation > nitrite reductase (2)
